Trehalose biosynthesis in Nostoc flagelliforme CCNUN1

Class: Glycan biosynthesis. Proteins placed by automatic annotation (unreviewed entries).

Other members. Genes: COO91_05846 (A0A2K8SWK7), COO91_06200 (A0A2K8SXM8)
